MapMan bin: Multi-process regulation > ppGpp (hyperphosphorylated guanylate) signalling > ppGpp synthetase (CRSH)
Species: Lolium perenne
Database: MapMan bin assignment (PLAZA 5.0)
Identifier: 27.13.1
Parent bin: Multi-process regulation > ppGpp (hyperphosphorylated guanylate) signalling

Genes assigned to this bin (1):
- V3.Lp_chr1_0G4398
